Cell wall organisation > cell wall proteins > hydroxyproline-rich glycoprotein activities > arabinogalactan-protein activities > arabinogalactan protein glycosylation > hydroxyproline-O-galactosyltransferase (HPGT)
Avicennia marina, MapMan bin assignment (PLAZA 5.0)

Identifier: 21.4.1.1.5.2
Parent bin: Cell wall organisation > cell wall proteins > hydroxyproline-rich glycoprotein activities > arabinogalactan-protein activities > arabinogalactan protein glycosylation

Genes assigned to this bin (3):
- MSTRG.1826
- MSTRG.27053
- MSTRG.1730
